Chryseobacterium sp. LJ668

Carbohydrate-active enzymes of this genome, by CAZy family (locus or protein name [GenBank protein]).
Taxonomy ID: 2864040
Lineage: cellular organisms; Bacteria; Pseudomonadati; FCB group; Bacteroidota/Chlorobiota group; Bacteroidota; Flavobacteriia; Flavobacteriales; Weeksellaceae; Chryseobacterium group; Chryseobacterium
Glycoside Hydrolases (GH) in 41 proteins; GlycosylTransferases (GT) in 58 proteins; Polysaccharide Lyases (PL) in 6 proteins; Carbohydrate Esterases (CE) in 8 proteins; Carbohydrate-Binding Modules (CBM) in 10 proteins

GH1
  K0U91_00630 [QYK16672.1]
GH2
  K0U91_12925 [QYK15952.1]
  K0U91_00430 [QYK16633.1]
GH3
  K0U91_12400 (BglX) [QYK15853.1]
  K0U91_04175 [QYK17332.1]
  K0U91_00460 [QYK16638.1]
  K0U91_14985 (BglX) [QYK16345.1]
GH5+CBM6
  K0U91_12540 [QYK15880.1]
GH13
  K0U91_00750 [QYK16696.1]
  K0U91_12405 [QYK15854.1]
  K0U91_15970 [QYK16536.1]
  K0U91_09065 [QYK15227.1]
  K0U91_09785 [QYK15363.1]
GH16
  K0U91_14980 [QYK16344.1]
GH20
  K0U91_00450 [QYK16636.1]
GH23
  K0U91_10890 [QYK15569.1]
GH25
  K0U91_09410 [QYK15293.1]
GH28
  K0U91_12920 [QYK15951.1]
  K0U91_13020 [QYK15970.1]
  K0U91_03270 [QYK17165.1]
GH30
  K0U91_14990 [QYK16346.1]
  K0U91_14975 [QYK16343.1]
GH43
  K0U91_04425 [QYK17381.1]
GH43+CBM91
  K0U91_03260 [QYK17163.1]
GH73+CBM50+CBM50
  K0U91_01980 [QYK16932.1]
GH92
  K0U91_04110 [QYK17319.1]
  K0U91_10630 [QYK15518.1]
GH97
  K0U91_15975 [QYK16537.1]
GH104
  K0U91_02375 [QYK17000.1]
GH105
  K0U91_12950 [QYK15956.1]
  K0U91_03255 [QYK17162.1]
GH106
  K0U91_12935 [QYK15954.1]
GH117
  K0U91_08045 [QYK15047.1]
GH130
  K0U91_00875 [QYK16720.1]
GH144
  K0U91_12385 [QYK15850.1]
  K0U91_12390 [QYK15851.1]
GH171
  K0U91_01940 [QYK16924.1]
GHnc
  K0U91_04300 [QYK17356.1]
GT1
  K0U91_04355 [QYK17367.1]
GT2
  K0U91_11465 [QYK15677.1]
  K0U91_05055 [QYK17494.1]
  K0U91_13955 [QYK16146.1]
  K0U91_05100 [QYK17502.1]
  K0U91_05050 [QYK17493.1]
  K0U91_06240 [QYK17718.1]
  K0U91_05075 [QYK17498.1]
  K0U91_05010 [QYK17485.1]
  K0U91_13590 [QYK16075.1]
  K0U91_02565 [QYK17036.1]
  K0U91_14445 [QYK16240.1]
  K0U91_05025 [QYK17488.1]
  K0U91_05415 [QYK17564.1]
  K0U91_02205 [QYK16973.1]
  K0U91_05090 [QYK17500.1]
  K0U91_04995 [QYK17482.1]
  K0U91_07870 [QYK18027.1]
  K0U91_10410 [QYK15477.1]
  K0U91_08550 [QYK15140.1]
  K0U91_08060 [QYK15050.1]
GT4
  K0U91_00640 (fragment) [QYK16674.1]
  K0U91_13380 [QYK16035.1]
  K0U91_00880 [QYK16721.1]
  K0U91_06255 [QYK17720.1]
  K0U91_04180 (BshA) [QYK17333.1]
  K0U91_05085 [QYK18092.1]
  K0U91_14435 [QYK16238.1]
  K0U91_05105 [QYK17503.1]
  K0U91_07575 [QYK17968.1]
  K0U91_05095 [QYK17501.1]
  K0U91_10315 [QYK15459.1]
  K0U91_10305 [QYK15457.1]
  K0U91_08405 [QYK15111.1]
  K0U91_10420 [QYK15479.1]
  K0U91_08400 [QYK15110.1]
  K0U91_10345 [QYK15465.1]
  K0U91_08410 [QYK15112.1]
GT5
  K0U91_13550 [QYK16067.1]
  K0U91_02855 (fragment) [QYK17091.1]
GT11
  K0U91_04990 [QYK17481.1]
GT19
  K0U91_08715 (LpxB) [QYK15171.1]
GT28
  K0U91_06855 (MurG) [QYK17831.1]
GT30
  K0U91_08540 [QYK15138.1]
GT32
  K0U91_00745 [QYK16695.1]
  K0U91_05035 [QYK17490.1]
GT35
  K0U91_02915 (GlgP) [QYK17100.1]
GT51
  K0U91_16160 [QYK18162.1]
  K0U91_12215 (MtgA) [QYK15817.1]
  K0U91_05775 [QYK17633.1]
GT119
  K0U91_05680 (RodA) [QYK17614.1]
  K0U91_06845 [QYK17829.1]
GT122
  K0U91_08005 [QYK18054.1]
GTnc
  K0U91_05020 [QYK17487.1]
  K0U91_05070 [QYK17497.1]
  K0U91_01845 [QYK16910.1]
  K0U91_08375 [QYK15105.1]
  K0U91_10395 [QYK15474.1]
PL1
  K0U91_12790 [QYK15930.1]
  K0U91_03245 [QYK17161.1]
  K0U91_13005 [QYK15967.1]
PL1+CBM77
  K0U91_13255 [QYK16014.1]
PL10
  K0U91_03300 (PelA) [QYK18080.1]
PL11
  K0U91_12945 [QYK18140.1]
CE4
  K0U91_07895 [QYK18032.1]
CE8
  K0U91_03280 [QYK17167.1]
  K0U91_03240 [QYK17160.1]
CE11
  K0U91_10465 [QYK15488.1]
CE12
  K0U91_03285 [QYK17168.1]
  K0U91_12930 [QYK15953.1]
  K0U91_03265 [QYK17164.1]
CE14
  K0U91_08600 (Bshb1) [QYK15149.1]
CBM20+CBM20+GH77
  K0U91_04240 [QYK17345.1]
CBM48+GH13
  K0U91_13545 (GlgB) [QYK18145.1]
CBM50+CBM50+CBM50
  K0U91_04855 [QYK17456.1]
CBM98+CBM48+GH13
  K0U91_07400 [QYK17933.1]
CBMnc
  K0U91_13260 [QYK16015.1]